Organism: Streptomyces calidiresistens. Proteins placed by automatic annotation (unreviewed entries).

Member: valine dehydrogenase (NAD(+)) (EC 1.4.1.23). Genes: FOE67_02815 (A0A7W3T052)
  L-valine + NAD(+) + H2O = 3-methyl-2-oxobutanoate + NH4(+) + NADH + H(+) [RHEA:30763]

Pathway: L-valine degradation (amino-acid degradation) in Streptomyces calidiresistens.
